UDP-alpha-D-glucuronate biosynthesis in Marinobacter similis

Class: Nucleotide-sugar biosynthesis. Proteins placed by automatic annotation (unreviewed entries).

Sub-pathway: UDP-alpha-D-glucuronate from UDP-alpha-D-glucose
Step 1 of 1: UDP-glucose 6-dehydrogenase (EC 1.1.1.22). Genes: AU14_00695 (W5YEU2)
  UDP-alpha-D-glucose + 2 NAD(+) + H2O = UDP-alpha-D-glucuronate + 2 NADH + 3 H(+) [RHEA:23596]
